MapMan bin: RNA processing > RNA 3'-end processing
Species: Carica papaya
Database: MapMan bin assignment (PLAZA 5.0)
Identifier: 16.3
Parent bin: RNA processing
Child terms with annotated genes: RNA processing > RNA 3'-end processing > mRNA polyadenylation (35); RNA processing > RNA 3'-end processing > snRNA maturation (5)

RNA processing > RNA 3'-end processing > mRNA polyadenylation (35):
Cpa.g.c26789.4 Cpa.g.c42185 Cpa.g.sc107.45 Cpa.g.sc11.146 Cpa.g.sc11.147 Cpa.g.sc11.148 Cpa.g.sc11.150 Cpa.g.sc111.49 Cpa.g.sc116.22 Cpa.g.sc118.41 Cpa.g.sc13.217 Cpa.g.sc17.104 Cpa.g.sc18.228 Cpa.g.sc198.19 Cpa.g.sc2.191 Cpa.g.sc209.37 Cpa.g.sc25.22 Cpa.g.sc26.136 Cpa.g.sc26.137 Cpa.g.sc29.189 Cpa.g.sc3.264 Cpa.g.sc3.454 Cpa.g.sc3.508 Cpa.g.sc33.86 Cpa.g.sc366.1
Cpa.g.sc371.3 Cpa.g.sc46.127 Cpa.g.sc5.76 Cpa.g.sc513.3 Cpa.g.sc513.4 Cpa.g.sc53.64 Cpa.g.sc55.85 Cpa.g.sc64.48 Cpa.g.sc9.23 Cpa.g.sc94.80

RNA processing > RNA 3'-end processing > snRNA maturation (5):
Cpa.g.sc118.41, Cpa.g.sc30.122, Cpa.g.sc529.1, Cpa.g.sc861.1, Cpa.g.sc96.50
